Organism: Chlamydomonas reinhardtii
Source: MapMan bin assignment (PLAZA 5.0)

Genes assigned to this bin (1):
- CHLRE_01g010864v5 (uncharacterized protein)

MapMan bin: Protein biosynthesis > organelle machinery > translation termination > peptide chain release factor (PrfB)
Identifier: 17.7.5.2
Parent bin: Protein biosynthesis > organelle machinery > translation termination
